# Cyanoamino acid metabolism - Streptococcus ratti
KEGG pathway srat00460
Organism: Streptococcus ratti (Prokaryotes > Bacteria > Bacilli > Streptococcus)
The steps and any description are KEGG's general ones. This genome's genes are matched to them by orthology.
Class: Metabolism > Metabolism of other amino acids

Reactions
- L-Asparagine => L-Aspartate. L-Asparagine + H2O <=> L-Aspartate + Ammonia (R00485, EC 3.5.1.1). Catalysed by L-asparaginase: FY406_04740.
- Glycine <=> L-Serine. 5,10-Methylenetetrahydrofolate + Glycine + H2O <=> Tetrahydrofolate + L-Serine (R00945, EC 2.1.2.1). Catalysed by glycine hydroxymethyltransferase: FY406_08950.
